A KEGG organism pathway
Organism: Mixta gaviniae (Prokaryotes > Bacteria > Enterobacteria > Mixta)
Projected from a reference pathway through KEGG orthologs, so not all of it need apply to this organism.

## Reaction sequence 1
1. Pyruvate + Thiamin diphosphate => 2-(alpha-Hydroxyethyl)thiamine diphosphate. Pyruvate + Thiamin diphosphate <=> 2-(alpha-Hydroxyethyl)thiamine diphosphate + CO2 (R00014, EC 1.2.4.1). Catalysed by pyruvate dehydrogenase E1 component: aceE (C2E15_04455).
2. 2-(alpha-Hydroxyethyl)thiamine diphosphate + Enzyme N6-(lipoyl)lysine <=> [Dihydrolipoyllysine-residue acetyltransferase] S-acetyldihydrolipoyllysine + Thiamin diphosphate (R03270, EC 1.2.4.1). Catalysed by pyruvate dehydrogenase E1 component: aceE.
3. [Dihydrolipoyllysine-residue acetyltransferase] S-acetyldihydrolipoyllysine => Acetyl-CoA + Enzyme N6-(dihydrolipoyl)lysine. Acetyl-CoA + Enzyme N6-(dihydrolipoyl)lysine <=> CoA + [Dihydrolipoyllysine-residue acetyltransferase] S-acetyldihydrolipoyllysine (R02569, EC 2.3.1.12). Catalysed by pyruvate dehydrogenase E2 component (dihydrolipoyllysine-residue acetyltransferase): aceF (C2E15_04460).
  Alternative to steps 1-3: Pyruvate => Acetyl-CoA. Pyruvate + CoA + NAD+ <=> Acetyl-CoA + CO2 + NADH + H+ (R00209, EC 1.2.1.104). Catalysed by pyruvate dehydrogenase E1 component: aceE; dihydrolipoyl dehydrogenase: lpdA (C2E15_04465); pyruvate dehydrogenase E2 component (dihydrolipoyllysine-residue acetyltransferase): aceF.
4. Enzyme N6-(dihydrolipoyl)lysine <=> Enzyme N6-(lipoyl)lysine. Enzyme N6-(dihydrolipoyl)lysine + NAD+ <=> Enzyme N6-(lipoyl)lysine + NADH + H+ (R07618, EC 1.8.1.4). Catalysed by dihydrolipoyl dehydrogenase: lpdA.

## Reaction sequence 2
1. Octanoyl-[acp] => [Lipoyl-carrier protein E2]-N6-octanoyl-L-lysine. Octanoyl-[acp] + Lipoyl-carrier protein E2 <=> [Lipoyl-carrier protein E2]-N6-octanoyl-L-lysine + Acyl-carrier protein (R12427, EC 2.3.1.181). Catalysed by lipoyl(octanoyl) transferase: C2E15_06390.
2. [Lipoyl-carrier protein E2]-N6-octanoyl-L-lysine => Enzyme N6-(dihydrolipoyl)lysine. [Lipoyl-carrier protein E2]-N6-octanoyl-L-lysine + [Fe-S] cluster scaffold protein carrying a [4Fe-4S]2+ cluster + 2 S-Adenosyl-L-methionine + 2 Reduced [2Fe-2S] ferredoxin + 8 H+ <=> Enzyme N6-(dihydrolipoyl)lysine + [Fe-S] cluster scaffold protein + 2 Hydrogen sulfide + 4 Fe2+ + 2 L-Methionine + 2 5'-Deoxyadenosine + 2 Oxidized [2Fe-2S] ferredoxin (R12423, EC 2.8.1.8). Catalysed by lipoyl synthase: lipA (C2E15_06385).
3. From the substrate of step 1: Octanoyl-[acp] => [Glycine cleavage system H]-N6-octanoyl-L-lysine. Octanoyl-[acp] + Glycine cleavage system H <=> [Glycine cleavage system H]-N6-octanoyl-L-lysine + Acyl-carrier protein (R12428, EC 2.3.1.181). Catalysed by lipoyl(octanoyl) transferase: C2E15_06390.
4. [Glycine cleavage system H]-N6-octanoyl-L-lysine => Dihydrolipoylprotein. [Glycine cleavage system H]-N6-octanoyl-L-lysine + [Fe-S] cluster scaffold protein carrying a [4Fe-4S]2+ cluster + 2 S-Adenosyl-L-methionine + 2 Reduced [2Fe-2S] ferredoxin + 8 H+ <=> Dihydrolipoylprotein + [Fe-S] cluster scaffold protein + 2 Hydrogen sulfide + 4 Fe2+ + 2 L-Methionine + 2 5'-Deoxyadenosine + 2 Oxidized [2Fe-2S] ferredoxin (R12424, EC 2.8.1.8). Catalysed by lipoyl synthase: lipA.

## Reaction sequence 3
1. Glycine + Lipoylprotein <=> [Protein]-S8-aminomethyldihydrolipoyllysine + CO2 (R03425, EC 1.4.4.2). Catalysed by glycine cleavage system P protein (glycine dehydrogenase): C2E15_17225.
2. [Protein]-S8-aminomethyldihydrolipoyllysine + Tetrahydrofolate <=> Dihydrolipoylprotein + 5,10-Methylenetetrahydrofolate + Ammonia (R04125, EC 2.1.2.10). Catalysed by glycine cleavage system T protein (aminomethyltransferase): gcvT (C2E15_17235).
3. Dihydrolipoylprotein <=> Lipoylprotein. Dihydrolipoylprotein + NAD+ <=> Lipoylprotein + NADH + H+ (R03815, EC 1.8.1.4). Catalysed by dihydrolipoyl dehydrogenase: lpdA.
4. From the substrate of step 2: Glycine + Tetrahydrofolate => Ammonia + 5,10-Methylenetetrahydrofolate. Glycine + Tetrahydrofolate + NAD+ <=> 5,10-Methylenetetrahydrofolate + Ammonia + CO2 + NADH + H+ (R01221, EC 1.4.1.27). Catalysed by glycine cleavage system P protein (glycine dehydrogenase): C2E15_17225; dihydrolipoyl dehydrogenase: lpdA; glycine cleavage system T protein (aminomethyltransferase): gcvT; glycine cleavage system H protein: gcvH (C2E15_17230).

## Further reactions
  2-Oxoglutarate + Thiamin diphosphate => 3-Carboxy-1-hydroxypropyl-ThPP. 2-Oxoglutarate + Thiamin diphosphate <=> 3-Carboxy-1-hydroxypropyl-ThPP + CO2 (R00621, EC 1.2.4.2). Catalysed by 2-oxoglutarate dehydrogenase E1 component: C2E15_06690.
  3-Carboxy-1-hydroxypropyl-ThPP + Enzyme N6-(lipoyl)lysine <=> [Dihydrolipoyllysine-residue succinyltransferase] S-succinyldihydrolipoyllysine + Thiamin diphosphate (R03316, EC 1.2.4.2). Catalysed by 2-oxoglutarate dehydrogenase E1 component: C2E15_06690.
  [Dihydrolipoyllysine-residue succinyltransferase] S-glutaryldihydrolipoyllysine => Enzyme N6-(dihydrolipoyl)lysine + Glutaryl-CoA. Glutaryl-CoA + Enzyme N6-(dihydrolipoyl)lysine <=> CoA + [Dihydrolipoyllysine-residue succinyltransferase] S-glutaryldihydrolipoyllysine (R02571, EC 2.3.1.61). Catalysed by 2-oxoglutarate dehydrogenase E2 component (dihydrolipoamide succinyltransferase): C2E15_06695.
  [Dihydrolipoyllysine-residue succinyltransferase] S-succinyldihydrolipoyllysine => Succinyl-CoA + Enzyme N6-(dihydrolipoyl)lysine. Succinyl-CoA + Enzyme N6-(dihydrolipoyl)lysine <=> CoA + [Dihydrolipoyllysine-residue succinyltransferase] S-succinyldihydrolipoyllysine (R02570, EC 2.3.1.61). Catalysed by 2-oxoglutarate dehydrogenase E2 component (dihydrolipoamide succinyltransferase): C2E15_06695.

Name of this pathway: Lipoic acid metabolism - Mixta gaviniae
KEGG pathway pgz00785
Class: Metabolism > Metabolism of cofactors and vitamins

## Modules complete in this genome
  Glycine cleavage system (M00621)
  Pyruvate oxidation, pyruvate => acetyl-CoA (M00307)
  Lipoic acid biosynthesis, plants and bacteria, octanoyl-ACP => dihydrolipoyl-E2/H (M00881)
